Pathway: Biosynthesis of various siderophores - Enterobacter cloacae ECNIH5
KEGG pathway ecli00975
Organism: Enterobacter cloacae ECNIH5 (Prokaryotes > Bacteria > Enterobacteria > Enterobacter)
Genes are placed on KEGG's reference pathway by orthology. The organism may not use every step.
Class: Metabolism > Biosynthesis of other secondary metabolites

Aerobactin biosynthesis, lysine => aerobactin (module M00918, complete in this genome):
(1) L-Lysine => N6-Hydroxy-L-lysine. L-Lysine + Oxygen + NADPH + H+ <=> N6-Hydroxy-L-lysine + NADP+ + H2O (R00448, EC 1.14.13.59). Catalysed by lysine N6-hydroxylase: ECNIH5_13755.
(2) N6-Hydroxy-L-lysine => N6-Acetyl-N6-hydroxy-L-lysine. Acetyl-CoA + N6-Hydroxy-L-lysine <=> CoA + N6-Acetyl-N6-hydroxy-L-lysine (R03168, EC 2.3.1.102). Catalysed by acetyl CoA:N6-hydroxylysine acetyl transferase: ECNIH5_13745.
(3) N6-Acetyl-N6-hydroxy-L-lysine + Citrate => N2-Citryl-N6-acetyl-N6-hydroxy-L-lysine. Citrate + N6-Acetyl-N6-hydroxy-L-lysine + ATP <=> N2-Citryl-N6-acetyl-N6-hydroxy-L-lysine + AMP + Diphosphate (R10090, EC 6.3.2.38). Catalysed by N2-citryl-N6-acetyl-N6-hydroxylysine synthase: ECNIH5_13740.
(4) N2-Citryl-N6-acetyl-N6-hydroxy-L-lysine => Aerobactin. N2-Citryl-N6-acetyl-N6-hydroxy-L-lysine + N6-Acetyl-N6-hydroxy-L-lysine + ATP <=> Aerobactin + AMP + Diphosphate (R10091, EC 6.3.2.39). Catalysed by aerobactin synthase: ECNIH5_13750.

Further reactions:
- Links L-Aspartate 4-semialdehyde and L-2,4-Diaminobutanoate. L-Glutamate + L-Aspartate 4-semialdehyde <=> 2-Oxoglutarate + L-2,4-Diaminobutanoate (R06977, EC 2.6.1.76). Catalysed by diaminobutyrate-2-oxoglutarate transaminase: ECNIH5_14350.
- Links L-2,4-Diaminobutanoate and 1,3-Diaminopropane. L-2,4-Diaminobutanoate <=> 1,3-Diaminopropane + CO2 (R07650, EC 4.1.1.86). Catalysed by L-2,4-diaminobutyrate decarboxylase: ECNIH5_14355.

Modules complete in this genome:
- Aerobactin biosynthesis, lysine => aerobactin (M00918)
